External stimuli response > gravity > sensing and signalling > regulatory protein factor (RLD)
Chenopodium quinoa, MapMan bin assignment (PLAZA 5.0)

Identifier: 26.3.1.3
Parent bin: External stimuli response > gravity > sensing and signalling

Genes assigned to this bin (2):
- LOC110725839 (uncharacterized LOC110725839)
- AUR62026740
